One subsystem of 9749 (GEMsforTrophicLevels), a genome-scale metabolic model of Delphinapterus leucas: 20 reactions and 15 genes.

1. HMR_4715, EC 2.7.1.33, 2.7.1.34
   ATP + pantetheine -> ADP + H+ + phosphopantetheine  (mitochondria)
   Genes: PANK4 or PANK3 or PANK2 or PANK1
   Evidence: PMID 13163064, 15105273, 15659606

2. HMR_4499, EC 3.1.4.14
   H+ + mitoApo-[ACP] + phosphopantetheine -> H2O + mitoACP  (mitochondria)
   Evidence: PMID 5553404, 5671058

3. HMR_4734, EC 2.7.7.3
   ATP + H+ + phosphopantetheine -> dephospho-CoA + PPi  (mitochondria)
   Genes: COASY
   Evidence: PMID 11923312, 11994049, 13163064, 15893380

4. HMR_4058, EC 2.7.1.24
   ATP + dephospho-CoA -> ADP + CoA + H+  (mitochondria)
   Genes: COASY
   Evidence: PMID 11923312, 11994049, 13163064, 15893380

5. HMR_4731, EC 2.7.1.33
   (R)-4-phosphopantothenoyl-cysteine + ADP + H+ <-> ATP + N-pantothenoylcysteine  (mitochondria)
   Genes: PANK4 or PANK3 or PANK2 or PANK1
   Evidence: PMID 10625688, 13630913, 15105273, 15659606, 16040613

6. HMR_4733, EC 4.1.1.36
   (R)-4-phosphopantothenoyl-cysteine + H+ -> CO2 + phosphopantetheine  (mitochondria)
   Genes: PPCDC
   Evidence: PMID 11923312, 13630913, 15893380, 4459135, 6061681

7. HMR_7731, EC 3.1.3.2
   CoA + H2O -> dephospho-CoA + Pi  (lysosome)
   Genes: ACP2

8. HMR_3871, EC 2.7.1.24
   ATP + dephospho-CoA -> ADP + CoA + H+  (cytosol)
   Genes: COASY
   Evidence: PMID 11923312, 11994049, 13163064, 15893380

9. HMR_4498, EC 3.1.4.14
   [ACP] + H2O -> apo-[ACP] + H+ + phosphopantetheine  (cytosol)
   Evidence: PMID 220505, 5671058

10. HMR_4500, EC 2.7.8.-
   apo-[ACP] + CoA -> [ACP] + H+ + PAP  (cytosol)
   Genes: AASDHPPT
   Evidence: PMID 12815048, 4561013

11. HMR_4727, EC 2.7.7.3
   ATP + H+ + phosphopantetheine <-> dephospho-CoA + PPi  (cytosol)
   Genes: COASY
   Evidence: PMID 11923312, 11994049, 13163064, 15893380

12. HMR_4732, EC 3.6.1.9
   dephospho-CoA + H2O -> AMP + 2 H+ + phosphopantetheine  (cytosol)
   Genes: ENPP3 or ENPP1
   Evidence: PMID 11579996, 11946484

13. HMR_8792
   H2O + phosphopantetheine -> pantetheine + Pi  (cytosol)

14. HMR_4714, EC 2.7.1.33, 2.7.1.34
   ATP + pantetheine -> ADP + H+ + phosphopantetheine  (cytosol)
   Genes: PANK4 or PANK3 or PANK2 or PANK1
   Evidence: PMID 13163064, 15105273, 15659606

15. HMR_4717, EC 3.5.1.92
   H2O + pantetheine <-> cysteamine + pantothenate  (cytosol)
   Genes: LOC111165838 or LOC111165830
   Evidence: PMID 13163064

16. HMR_4718, EC 2.7.1.33
   ATP + pantothenate -> ADP + D-4-phosphopantothenate + H+  (cytosol)
   Genes: PANK4 or PANK3 or PANK2 or PANK1
   Evidence: PMID 10625688, 11923312, 13630913, 15105273, 15659606, 15893380, 16040613, 17242360, 2995137, 2999132, 4337331, 7084227

17. HMR_4723, EC 6.3.2.5
   CTP + cysteine + D-4-phosphopantothenate -> (R)-4-phosphopantothenoyl-cysteine + CMP + H+ + PPi  (cytosol)
   Genes: PPCS
   Evidence: PMID 11923312, 12906824, 15893380

18. HMR_4725, EC 4.1.1.36
   (R)-4-phosphopantothenoyl-cysteine + H+ -> CO2 + phosphopantetheine  (cytosol)
   Genes: PPCDC
   Evidence: PMID 11923312, 13630913, 15893380, 4459135, 6061681

19. HMR_4730, EC 2.7.1.33
   (R)-4-phosphopantothenoyl-cysteine + ADP + H+ <-> ATP + N-pantothenoylcysteine  (cytosol)
   Genes: PANK4 or PANK3 or PANK2 or PANK1
   Evidence: PMID 10625688, 13630913, 15105273, 15659606, 16040613

20. HMR_4716, EC 4.1.1.30
   H+ + N-pantothenoylcysteine -> CO2 + pantetheine  (cytosol)
   Genes: GCDH or SYCE2
   Evidence: PMID 13163064

Subsystem: Pantothenate and CoA biosynthesis